Cysteine Metabolism in Atopobium deltae DNF00019
Subsystem of EMBL GEMs Atopobium deltae DNF00019, a genome-scale metabolic model of Atopobium deltae DNF00019. It holds 5 reactions and 3 genes.
The model file names no subsystems; reactions are grouped by the subsystem or pathway that their identifiers have in BiGG, VMH, KEGG or MetaCyc, so a group may be only a fragment of its pathway.

1. Alanyl aminopeptidase (cys-gly) (AMPTASECG), EC 3.4.13.18
   Cys-Gly + H2O → L-Cysteine + Glycine  (cytosol)
   Genes: WP_066305009.1 or WP_066305766.1

2. Cysteine desulfurase (CYSDSF)
   L-Cysteine → L-Alanine + Sulfur  (cytosol)
   Genes: WP_066305766.1

3. 3',5'-bisphosphate nucleotidase (BPNT), EC 3.1.3.7
   H2O + Adenosine 3',5'-bisphosphate → AMP + Phosphate  (cytosol)

4. Sulfate adenyltransferase (SADT2), EC 2.7.7.4
   ATP + GTP + H2O + Sulfate → Adenosine 5'-phosphosulfate + GDP + Phosphate + Diphosphate  (cytosol)
   Genes: WP_066306558.1

5. Adenylyl-sulfate kinase (ADSK), EC 2.7.1.25
   Adenosine 5'-phosphosulfate + ATP → ADP + H+ + 3'-Phosphoadenylyl sulfate  (cytosol)

Genes: WP_066305009.1, WP_066305766.1, WP_066306558.1